Aminoacyl-tRNA biosynthesis - Staphylothermus hellenicus
KEGG pathway shc00970
Organism: Staphylothermus hellenicus (Prokaryotes > Archaea > Thermoproteota > Staphylothermus)
The steps and any description are KEGG's general ones. This genome's genes are matched to them by orthology.
Class: Genetic Information Processing > Translation

Reactions:
- L-Tyrosine => L-Tyrosyl-tRNA(Tyr). ATP + L-Tyrosine + tRNA(Tyr) <=> AMP + Diphosphate + L-Tyrosyl-tRNA(Tyr) (R02918, EC 6.1.1.1). Catalysed by tyrosyl-tRNA synthetase: Shell_1578.
- L-Alanine => L-Alanyl-tRNA. ATP + L-Alanine + tRNA(Ala) <=> AMP + Diphosphate + L-Alanyl-tRNA (R03038, EC 6.1.1.7). Catalysed by alanyl-tRNA synthetase: Shell_1379.
- L-Arginine => L-Arginyl-tRNA(Arg). ATP + L-Arginine + tRNA(Arg) <=> AMP + Diphosphate + L-Arginyl-tRNA(Arg) (R03646, EC 6.1.1.19). Catalysed by arginyl-tRNA synthetase: Shell_0817.
- L-Aspartate => L-Aspartyl-tRNA(Asn). ATP + L-Aspartate + tRNA(Asn) <=> AMP + Diphosphate + L-Aspartyl-tRNA(Asn) (R03647, EC 6.1.1.23). Catalysed by nondiscriminating aspartyl-tRNA synthetase: Shell_0519.
- L-Asparagine => L-Asparaginyl-tRNA(Asn). ATP + L-Asparagine + tRNA(Asn) <=> AMP + Diphosphate + L-Asparaginyl-tRNA(Asn) (R03648, EC 6.1.1.22). Catalysed by asparaginyl-tRNA synthetase: Shell_0472, Shell_1072.
- L-Cysteine => L-Cysteinyl-tRNA(Cys). ATP + L-Cysteine + tRNA(Cys) <=> AMP + Diphosphate + L-Cysteinyl-tRNA(Cys) (R03650, EC 6.1.1.16). Catalysed by cysteinyl-tRNA synthetase: Shell_0280; cysteinyl-tRNA synthetase, unknown class: Shell_0261.
- Glycine => Glycyl-tRNA(Gly). ATP + Glycine + tRNA(Gly) <=> AMP + Diphosphate + Glycyl-tRNA(Gly) (R03654, EC 6.1.1.14). Catalysed by glycyl-tRNA synthetase: Shell_1333.
- L-Histidine => L-Histidyl-tRNA(His). ATP + L-Histidine + tRNA(His) <=> AMP + Diphosphate + L-Histidyl-tRNA(His) (R03655, EC 6.1.1.21). Catalysed by histidyl-tRNA synthetase: Shell_1475.
- L-Isoleucine => L-Isoleucyl-tRNA(Ile). ATP + L-Isoleucine + tRNA(Ile) <=> AMP + Diphosphate + L-Isoleucyl-tRNA(Ile) (R03656, EC 6.1.1.5). Catalysed by isoleucyl-tRNA synthetase: Shell_0748.
- L-Leucine => L-Leucyl-tRNA. ATP + L-Leucine + tRNA(Leu) <=> AMP + Diphosphate + L-Leucyl-tRNA (R03657, EC 6.1.1.4). Catalysed by leucyl-tRNA synthetase: Shell_0700.
- L-Lysine => L-Lysyl-tRNA. ATP + L-Lysine + tRNA(Lys) <=> AMP + Diphosphate + L-Lysyl-tRNA (R03658, EC 6.1.1.6). Catalysed by lysyl-tRNA synthetase, class I: Shell_0712.
- L-Methionine => L-Methionyl-tRNA. ATP + L-Methionine + tRNA(Met) <=> AMP + Diphosphate + L-Methionyl-tRNA (R03659, EC 6.1.1.10). Catalysed by methionyl-tRNA synthetase: Shell_0933.
- L-Phenylalanine => L-Phenylalanyl-tRNA(Phe). ATP + L-Phenylalanine + tRNA(Phe) <=> AMP + Diphosphate + L-Phenylalanyl-tRNA(Phe) (R03660, EC 6.1.1.20). Catalysed by phenylalanyl-tRNA synthetase alpha chain: Shell_0558; phenylalanyl-tRNA synthetase beta chain: Shell_0566.
- L-Proline => L-Prolyl-tRNA(Pro). ATP + L-Proline + tRNA(Pro) <=> AMP + Diphosphate + L-Prolyl-tRNA(Pro) (R03661, EC 6.1.1.15). Catalysed by prolyl-tRNA synthetase: Shell_1306.
- L-Serine => L-Seryl-tRNA(Ser). ATP + L-Serine + tRNA(Ser) <=> AMP + Diphosphate + L-Seryl-tRNA(Ser) (R03662, EC 6.1.1.11). Catalysed by seryl-tRNA synthetase: Shell_1091.
- L-Threonine => L-Threonyl-tRNA(Thr). ATP + L-Threonine + tRNA(Thr) <=> AMP + Diphosphate + L-Threonyl-tRNA(Thr) (R03663, EC 6.1.1.3). Catalysed by threonyl-tRNA synthetase: Shell_1487.
- L-Tryptophan => L-Tryptophanyl-tRNA(Trp). ATP + L-Tryptophan + tRNA(Trp) <=> AMP + Diphosphate + L-Tryptophanyl-tRNA(Trp) (R03664, EC 6.1.1.2). Catalysed by tryptophanyl-tRNA synthetase: Shell_0311.
- L-Valine => L-Valyl-tRNA(Val). ATP + L-Valine + tRNA(Val) <=> AMP + Diphosphate + L-Valyl-tRNA(Val) (R03665, EC 6.1.1.9). Catalysed by valyl-tRNA synthetase: Shell_0053.
- L-Aspartate => L-Aspartyl-tRNA(Asp). tRNA(Asp) + L-Aspartate + ATP <=> L-Aspartyl-tRNA(Asp) + Diphosphate + AMP (R05577, EC 6.1.1.23). Catalysed by nondiscriminating aspartyl-tRNA synthetase: Shell_0519.
- L-Glutamate => L-Glutamyl-tRNA(Glu). tRNA(Glu) + L-Glutamate + ATP <=> L-Glutamyl-tRNA(Glu) + Diphosphate + AMP (R05578, EC 6.1.1.17). Catalysed by glutamyl-tRNA synthetase: Shell_1643.
- L-Serine => L-Seryl-tRNA(Sec). ATP + L-Serine + tRNA(Sec) <=> AMP + Diphosphate + L-Seryl-tRNA(Sec) (R08218, EC 6.1.1.11). Catalysed by seryl-tRNA synthetase: Shell_1091.

Other genes on the map:
- Shell_R0018: tRNA-Ala [K14218]
- Shell_R0038: tRNA-Ala [K14218]
- Shell_R0048: tRNA-Ala [K14218]
- Shell_R0010: tRNA-Arg [K14219]
- Shell_R0017: tRNA-Arg [K14219]
- Shell_R0028: tRNA-Arg [K14219]
- Shell_R0032: tRNA-Arg [K14219]
- Shell_R0039: tRNA-Arg [K14219]
- Shell_R0045: tRNA-Asn [K14220]
- Shell_R0006: tRNA-Asp [K14221]
- Shell_R0025: tRNA-Cys [K14222]
- Shell_R0002: tRNA-Gln [K14223]
- Shell_R0029: tRNA-Gln [K14223]
- Shell_R0011: tRNA-Glu [K14224]
- Shell_R0033: tRNA-Glu [K14224]
- Shell_R0012: tRNA-Gly [K14225]
- Shell_R0020: tRNA-Gly [K14225]
- Shell_R0034: tRNA-Gly [K14225]
- Shell_R0005: tRNA-His [K14226]
- Shell_R0021: tRNA-Ile [K14227]
- Shell_R0003: tRNA-Leu [K14228]
- Shell_R0007: tRNA-Leu [K14228]
- Shell_R0008: tRNA-Leu [K14228]
- Shell_R0015: tRNA-Leu [K14228]
- Shell_R0046: tRNA-Leu [K14228]
- Shell_R0001: tRNA-Lys [K14229]
- Shell_R0027: tRNA-Met [K14230]
- Shell_R0040: tRNA-Met [K14230]
- Shell_R0035: tRNA-Phe [K14231]
- Shell_R0019: tRNA-Pro [K14232]
- Shell_R0026: tRNA-Val [K14232]
- Shell_R0037: tRNA-Pro [K14232]
- Shell_R0009: tRNA-Ser [K14233]
- Shell_R0036: tRNA-Ser [K14233]
- Shell_R0044: tRNA-Ser [K14233]
- Shell_R0047: tRNA-Ser [K14233]
- Shell_R0016: tRNA-Thr [K14234]
- Shell_R0024: tRNA-Thr [K14234]
- Shell_R0041: tRNA-Thr [K14234]
- Shell_R0031: tRNA-Gly [K14235]
- Shell_R0013: tRNA-Tyr [K14236]
- Shell_R0004: tRNA-Val [K14237]
- Shell_R0014: tRNA-Val [K14237]
- Shell_R0030: tRNA-Val [K14237]
- Shell_1195: glutamyl-tRNA(Gln) amidotransferase, subunit
- [EC:6.3.5.7]
- Shell_1194: aspartyl-tRNA(Asn) amidotransferase,
